Organism: Corynebacterium silvaticum. Proteins placed by automatic annotation (unreviewed entries).

Sub-pathway: 2-oxobutanoate from L-threonine
Step 1 of 1: threonine ammonia-lyase (EC 4.3.1.19). Genes: ilvA (CBE74_08105, A0A7Y4P725)
  L-threonine = 2-oxobutanoate + NH4(+) [RHEA:22108]

Sub-pathway: L-isoleucine from 2-oxobutanoate
Step 1 of 4: acetolactate synthase (EC 2.2.1.6). Genes: ilvN (CBE74_05365, A0A7Y4LGM5), CBE74_05360 (A0A7Y4LGM6)
  2 pyruvate + H(+) = (2S)-2-acetolactate + CO2 [RHEA:25249]
Step 2 of 4: ketol-acid reductoisomerase (NADP(+)) (EC 1.1.1.86); ketol-acid reductoisomerase [NAD(P)(+)] (EC 1.1.1.383). Genes: ilvC (CBE74_05370, A0A7Y4P826)
  (2R)-2,3-dihydroxy-3-methylbutanoate + NADP(+) = (2S)-2-acetolactate + NADPH + H(+) [RHEA:22068]
  (2R,3R)-2,3-dihydroxy-3-methylpentanoate + NADP(+) = (S)-2-ethyl-2-hydroxy-3-oxobutanoate + NADPH + H(+) [RHEA:13493]
Step 3 of 4: dihydroxy-acid dehydratase (EC 4.2.1.9). Genes: ilvD (CBE74_05345, A0A7Y4LJ19)
  (2R)-2,3-dihydroxy-3-methylbutanoate = 3-methyl-2-oxobutanoate + H2O [RHEA:24809]
  (2R,3R)-2,3-dihydroxy-3-methylpentanoate = (S)-3-methyl-2-oxopentanoate + H2O [RHEA:27694]

Pathway: L-isoleucine biosynthesis (amino-acid biosynthesis) in Corynebacterium silvaticum.
